AGORA2 Turicibacter sanguinis ERR1022323: Inositol phosphate metabolism
Organism: Turicibacter sanguinis ERR1022323
5 reactions and 4 genes.

1. Myo-inositol-1-phosphate isomerase, EC 5.5.1.4
   1D-myo-inositol 1-phosphate(2-) ⇌ D-Glucose 6-phosphate  (cytosol)
   Genes: ERR1022323.contigs.RAST.CDS.6784

2. Myo-Inositol 1-Phosphatase, EC 3.1.3.25
   H2O + 1D-myo-inositol 1-phosphate(2-) → myo-inositol + phosphate  (cytosol)
   Genes: ERR1022323.contigs.RAST.CDS.5918

3. inositol 2 dehydrogenase, EC 1.1.1.18
   myo-inositol + NAD+ → 2-Inosose + H+ + NADH  (cytosol)
   Genes: ERR1022323.contigs.RAST.CDS.1400 or ERR1022323.contigs.RAST.CDS.1401

4. Myo-Inositol 3-Phosphatase, EC 3.1.3.25
   H2O + 1D-myo-inositol 3-phosphate(2-) → myo-inositol + phosphate  (cytosol)
   Genes: ERR1022323.contigs.RAST.CDS.5918

5. Myo-Inositol 4-Phosphatase, EC 3.1.3.25
   H2O + 1D-myo-inositol 4-phosphate(2-) → myo-inositol + phosphate  (cytosol)
   Genes: ERR1022323.contigs.RAST.CDS.5918